Bacterial cellulose biosynthesis in Falsigemmobacter faecalis

Class: Glycan metabolism. Proteins placed by automatic annotation (unreviewed entries).

Member: cellulose synthase (UDP-forming) (EC 2.4.1.12). Genes: bcsA (EG244_01590, A0A3P3DV53)
  [(1->4)-beta-D-glucosyl](n) + UDP-alpha-D-glucose = [(1->4)-beta-D-glucosyl](n+1) + UDP + H(+) [RHEA:19929]
Other members. Genes: EG244_01595 (A0A3P3DZ97)
